Organism: Actinocrinis puniceicyclus. Proteins placed by automatic annotation (unreviewed entries).

Sub-pathway: alpha-ribazole from 5,6-dimethylbenzimidazole
Step 1 of 2: nicotinate-nucleotide--dimethylbenzimidazole phosphoribosyltransferase (EC 2.4.2.21). Genes: KGA66_10460 (A0A8J7WMF3), cobT (KGA66_28140, A0A8J8BE54)
  5,6-dimethylbenzimidazole + nicotinate beta-D-ribonucleotide = alpha-ribazole 5'-phosphate + nicotinate + H(+) [RHEA:11196]

Pathway: alpha-ribazole biosynthesis (nucleoside biosynthesis) in Actinocrinis puniceicyclus.
